Pantothenate biosynthesis III

Organism: Galdieria sulphuraria
Source: Plant Reactome R-GSU-1119568; GO: pantothenate biosynthetic process (GO:0015940)

Inferred computationally, by protein orthology, from the curated rice pathway; names of forms and residue numbers follow that pathway's proteins.

Parent pathway: Cofactor biosyntheses

Steps:

1. pantoyl lactone+beta-alanine->pantothenate
Equation: pantoyl lactone + b-Ala => PanK
Takes place in: cytosol
Catalyst: Gasu_09660, pantoate-beta-alanine ligase activity (EC 6.3.2.1)
Where:
  pantoyl lactone = (R)-pantolactone
  b-Ala = beta-alanine zwitterion
  PanK = (R)-pantothenate

Members (1): Gasu_09660